Organism: Chenopodium quinoa
Source: MapMan bin assignment (MapMan store resource 546)

Genes assigned to this bin (5):
aur62008890-ra, aur62012773-ra, aur62015877-ra, aur62020346-ra, aur62021885-ra

MapMan bin: Vesicle trafficking > endocytic trafficking > endocytic recycling > regulatory protein (EHD)
Identifier: 22.3.3.1
Parent bin: Vesicle trafficking > endocytic trafficking > endocytic recycling
